Oxidative phosphorylation in Alysiella filiformis DSM 16848

Class: Energy metabolism. Proteins placed by automatic annotation (unreviewed entries).

Member: cytochrome-c oxidase (EC 7.1.1.9). Genes: SAMN02746062_00464 (A0A286E520)
  4 Fe(II)-[cytochrome c] + O2 + 8 H(+)(in) = 4 Fe(III)-[cytochrome c] + 2 H2O + 4 H(+)(out) [RHEA:11436]
Other members. Genes: SAMN02746062_00461 (A0A286E505)
